Organism: Streptomyces coryli. Proteins placed by automatic annotation (unreviewed entries).

Member: coproporphyrinogen III oxidase (coproporphyrin-forming) (EC 1.3.3.15). Genes: hemG (G5C51_28835, A0A6G4U711)
  coproporphyrinogen III + 3 O2 = coproporphyrin III + 3 H2O2 [RHEA:43436]
Member: coproporphyrin ferrochelatase (EC 4.99.1.9). Genes: cpfC (G5C51_22775, A0A6G4U3A8)
  Fe-coproporphyrin III + 2 H(+) = coproporphyrin III + Fe(2+) [RHEA:49572]

Pathway: protoheme biosynthesis (porphyrin-containing compound metabolism) in Streptomyces coryli.
